# Glycerophospholipid metabolism - Flavobacterium ammoniigenes
KEGG pathway fan00564
Organism: Flavobacterium ammoniigenes (Prokaryotes > Bacteria > Bacteroidota > Flavobacterium)
Genes are placed on KEGG's reference pathway by orthology. The organism may not use every step.
Class: Metabolism > Lipid metabolism

[Phosphatidylethanolamine (PE) biosynthesis, PA => PS => PE (module M00093, complete in this genome)]
(1) Phosphatidate => CDP-diacylglycerol. CTP + Phosphatidate <=> Diphosphate + CDP-diacylglycerol (R01799, EC 2.7.7.41). Catalysed by phosphatidate cytidylyltransferase: cdsA (GENT5_12860).
(2) CDP-diacylglycerol => Phosphatidylserine. CDP-diacylglycerol + L-Serine <=> CMP + Phosphatidylserine (R01800, EC 2.7.8.8). Catalysed by CDP-diacylglycerol---serine O-phosphatidyltransferase: pssA (GENT5_10420).
(3) Phosphatidylserine => Phosphatidylethanolamine. Phosphatidylserine <=> Phosphatidylethanolamine + CO2 (R02055, EC 4.1.1.65). Catalysed by phosphatidylserine decarboxylase: psd (GENT5_12850).

[Further reactions]
- 1,2-Diacyl-sn-glycerol => Phosphatidate. ATP + 1,2-Diacyl-sn-glycerol <=> ADP + Phosphatidate (R02240, EC 2.7.1.107). Catalysed by diacylglycerol kinase (ATP): dgkA (GENT5_14390).
- sn-Glycerol 3-phosphate <=> Glycerone phosphate. sn-Glycerol 3-phosphate + NAD+ <=> Glycerone phosphate + NADH + H+ (R00842, EC 1.1.1.94). Catalysed by glycerol-3-phosphate dehydrogenase (NAD(P)+): gpsA (GENT5_06610).
- 1-Acyl-sn-glycerol 3-phosphate => Phosphatidate. Phosphatidate + CoA <=> 1-Acyl-sn-glycerol 3-phosphate + Acyl-CoA (R02241, EC 2.3.1.51). Catalysed by 1-acyl-sn-glycerol-3-phosphate acyltransferase: plsC (GENT5_05100), GENT5_05260.
- sn-Glycerol 3-phosphate <=> Glycerone phosphate. sn-Glycerol 3-phosphate + NADP+ <=> Glycerone phosphate + NADPH + H+ (R00844, EC 1.1.1.94). Catalysed by glycerol-3-phosphate dehydrogenase (NAD(P)+): gpsA.

[Modules complete in this genome]
- Phosphatidylethanolamine (PE) biosynthesis, PA => PS => PE (M00093)
